Protoheme biosynthesis in Xaviernesmea oryzae

Class: Porphyrin-containing compound metabolism. Proteins placed by automatic annotation (unreviewed entries).

Sub-pathway: protoheme from protoporphyrin-IX
Step 1 of 1: protoporphyrin ferrochelatase (EC 4.98.1.1); coproporphyrin ferrochelatase (EC 4.99.1.9). Genes: hemH (BJF93_03045, A0A1Q9AZP6)
  heme b + 2 H(+) = protoporphyrin IX + Fe(2+) [RHEA:22584]
  Fe-coproporphyrin III + 2 H(+) = coproporphyrin III + Fe(2+) [RHEA:49572]
